EMBL GEMs Chitinophaga rupis DSM 21039: Lipopolysaccharide Biosynthesis / Recycling
Organism: Chitinophaga rupis DSM 21039
45 reactions and 25 genes.
The model file names no subsystems; reactions are grouped by the subsystem or pathway that their identifiers have in BiGG, VMH, KEGG or MetaCyc, so a group may be only a fragment of its pathway.

reaction | equation | compartment | EC | gene rule | PMID
KDOPS: 3-deoxy -D-manno-octulosonic -acid 8-phosphate synthase | D-Arabinose 5-phosphate + H2O + Phosphoenolpyruvate -> 3-Deoxy-D-manno-octulosonate 8-phosphate + Phosphate | cytosol | 2.5.1.55 | WP_089913479.1 | -
KDOPP: 3-deoxy-manno-octulosonate-8-phosphatase | H2O + 3-Deoxy-D-manno-octulosonate 8-phosphate -> 3-Deoxy-D-manno-2-octulosonate + Phosphate | cytosol | 3.1.3.45 | WP_089912403.1 | -
KDOCT2: 3-deoxy-manno-octulosonate cytidylyltransferase | CTP + 3-Deoxy-D-manno-2-octulosonate -> CMP-3-deoxy-D-manno-octulosonate + Diphosphate | cytosol | 2.7.7.38 | WP_089907003.1 | -
MOAT: 3-deoxy-D-manno-octulosonic acid transferase | CMP-3-deoxy-D-manno-octulosonate + 2,3,2'3'-Tetrakis(beta-hydroxymyristoyl)-D-glucosaminyl-1,6-beta-D-glucosamine 1,4'-bisphosphate -> CMP + H+ + KDO-lipid IV(A) | cytosol | 2.4.99.12 | WP_089918211.1 | -
MOAT2: 3-deoxy-D-manno-octulosonic acid transferase | CMP-3-deoxy-D-manno-octulosonate + KDO-lipid IV(A) -> CMP + H+ + KDO(2)-lipid IV(A) | cytosol | 2.4.99.13 | WP_089918211.1 | -
EDTXS1: Endotoxin Synthesis (lauroyl transferase) | Dodecanoyl-ACP (n-C12:0ACP) + KDO(2)-lipid IV(A) -> Acyl carrier protein + KDO(2)-lipid IV(A) with laurate | cytosol | 2.3.1.241 | WP_089918032.1 | -
UAGAAT: UDP-N-acetylglucosamine acyltransferase | (R)-3-Hydroxytetradecanoyl-[acyl-carrier protein] + UDP-N-acetyl-D-glucosamine <-> Acyl carrier protein + UDP-3-O-(3-hydroxytetradecanoyl)-N-acetylglucosamine | cytosol | 2.3.1.129 | WP_089920267.1 or (WP_012788038.1 and WP_089920267.1) | -
UAGAATN: UDP-2-N-acetylglucose-2,3-diamine acyltransferase | (R)-3-Hydroxytetradecanoyl-[acyl-carrier protein] + UDP-2-N-acetylglucose-2,3-diamine <-> Acyl carrier protein + H+ + UDP-3-N-(3-hydroxytetradecanoyl)-2-N-acetylglucosediamine | cytosol | - | WP_089920267.1 | -
UHGADAN: UDP-3-N-2-N-acetylglucosediamine deacetylase | H2O + UDP-3-N-(3-hydroxytetradecanoyl)-2-N-acetylglucosediamine -> Acetate + UDP-3-N-(3-hydroxytetradecanoyl)-glucose-2,3-diamine | cytosol | - | - | -
U23GAATN: UDP-3-N-(3-hydroxymyristoyl)glucosediamine 2-N-acyltransferase | (R)-3-Hydroxytetradecanoyl-[acyl-carrier protein] + UDP-3-N-(3-hydroxytetradecanoyl)-glucose-2,3-diamine -> Acyl carrier protein + H+ + UDP-2,3-bis(3-hydroxytetradecanoyl)glucosediamine | cytosol | - | WP_089920265.1 | -
LPADSSN: Lipid A disaccaride synthase (glucosediaminyl) | 2,3-Bis(3-hydroxytetradecanoyl)-beta-D-glucosediamine 1-phosphate + UDP-2,3-bis(3-hydroxytetradecanoyl)glucosediamine -> H+ + UDP + Lipid A Disaccharide (glucosediaminyl) | cytosol | - | WP_089906172.1 | -
TDSKN: Tetraacyldisaccharide 4'kinase (glucosediaminyl) | ATP + Lipid A Disaccharide (glucosediaminyl) -> ADP + H+ + 2,3,2'3'-Tetrakis(beta-hydroxymyristoyl)-D-glucosaminyl-1,6-beta-D-glucosediaminyl 1,4'-bisphosphate | cytosol | - | WP_089916993.1 | -
MOATN: 3-deoxy-D-manno-octulosonic acid transferase (glucosediaminyl) | CMP-3-deoxy-D-manno-octulosonate + 2,3,2'3'-Tetrakis(beta-hydroxymyristoyl)-D-glucosaminyl-1,6-beta-D-glucosediaminyl 1,4'-bisphosphate -> CMP + H+ + KDO-lipid IV(A) (glucosediaminyl) | cytosol | - | - | -
MOAT2N: 3-deoxy-D-manno-octulosonic acid transferase (glucosediaminyl) | CMP-3-deoxy-D-manno-octulosonate + KDO-lipid IV(A) (glucosediaminyl) -> CMP + H+ + KDO(2)-lipid IV(A) (glucosediaminyl) | cytosol | - | - | -
EDTXS1N: Endotoxin Synthesis (lauroyl transferase) (glucosediaminyl) | Dodecanoyl-ACP (n-C12:0ACP) + KDO(2)-lipid IV(A) (glucosediaminyl) -> Acyl carrier protein + KDO(2)-lipid IV(A) with laurate (glucosediaminyl) | cytosol | - | - | -
EDTXS2N: Endotoxin Synthesis (myristoyl transferase) (glucosediaminyl) | Myristoyl-ACP (n-C14:0ACP) + KDO(2)-lipid IV(A) with laurate (glucosediaminyl) -> Acyl carrier protein + KDO(2)-lipid (A) (glucosediaminyl) | cytosol | - | - | -
HEPT1N: Heptosyltransferase I (LPS core synthesis) (glucosediaminyl) | ADP-L-glycero-D-manno-heptose + KDO(2)-lipid (A) (glucosediaminyl) -> ADP + H+ + Heptosyl-kdo2-lipidA (glucosediaminyl) | cytosol | - | - | -
HEPT2N: Heptosyltransferase II (LPS core synthesis) (glucosediaminyl) | ADP-L-glycero-D-manno-heptose + Heptosyl-kdo2-lipidA (glucosediaminyl) -> ADP + H+ + Heptosyl-heptosyl-kdo2-lipidA (glucosediaminyl) | cytosol | - | WP_089920760.1 | -
GLCTR4N: Glucosyltransferase (LPS core synthesis) (glucosediamine) (glucosyl-(1->4Hep1)-heptosyl-(1->3)-heptosyl-(1->5)-kdo2-lipidA) | UDPglucose + Heptosyl-heptosyl-kdo2-lipidA (glucosediaminyl) -> H+ + UDP + Glucosyl-heptosyl-heptosyl-kdo2-lipidA (glucosediamine) | cytosol | - | WP_089912828.1 | -
HEPT5N: Heptosyltransferase (LPS core synthesis) (glucosediamine) (heptosyl-(1->3Hep2)-glucosyl-(1->4Hep1)-heptosyl-(1->3)-heptosyl-(1->5)-kdo2-lipidA) | ADP-L-glycero-D-manno-heptose + Glucosyl-heptosyl-heptosyl-kdo2-lipidA (glucosediamine) -> ADP + H+ + Heptosyl-glucosyl-heptosyl-heptosyl-kdo2-lipidA (glucosediamine) | cytosol | - | - | -
GM2LIPAabcpp: Geobacter metallireucens modelified lipid A transport via ABC system (periplasm) | ATP [cytosol] + H2O [cytosol] + Heptosyl-glucosyl-heptosyl-heptosyl-kdo2-lipidA (glucosediamine) [cytosol] -> ADP [cytosol] + H+ [cytosol] + Phosphate [cytosol] + Heptosyl-glucosyl-heptosyl-heptosyl-kdo2-lipidA (glucosediamine) [periplasm] | several | - | WP_089916556.1 | -
LA4NTGM2pp: 4-amino-4-deoxy-L-arabinotransferase (LPS lipid A modification, periplasmic face of membrane)) | Undecaprenyl phosphate-4-amino-4-deoxy-L-arabinose + Heptosyl-glucosyl-heptosyl-heptosyl-kdo2-lipidA (glucosediamine) -> Undecaprenyl phosphate + 4-Amino-4-deoxy-L-arabinose modified core oligosaccharide lipid A (G. metallireducens, variant 2) | periplasm | - | WP_089916688.1 | -
GM2LIPAabctex: G. metallireducens core lipid A transport via ABC system (periplasm to extracellular) | ATP [cytosol] + H2O [cytosol] + 4-Amino-4-deoxy-L-arabinose modified core oligosaccharide lipid A (G. metallireducens, variant 2) [periplasm] -> ADP [cytosol] + H+ [cytosol] + Phosphate [cytosol] + 4-Amino-4-deoxy-L-arabinose modified core oligosaccharide lipid A (G. metallireducens, variant 2) [extracellular space] | several | - | - | -
UDCPPtppi: Undecaprenyl phosphate transport (cytoplasm to periplasm) | Undecaprenyl phosphate [periplasm] -> Undecaprenyl phosphate [cytosol] | several | - | - | -
USHDN: UDP-N-2,N-3-di-(3-hydroxyacyl)glucosediamine pyrophosphatase | H2O + UDP-2,3-bis(3-hydroxytetradecanoyl)glucosediamine -> 2 H+ + UMP + 2,3-Bis(3-hydroxytetradecanoyl)-beta-D-glucosediamine 1-phosphate | cytosol | - | WP_089908274.1 | -
UHGADA: UDP-3-O-acetylglucosamine deacetylase | H2O + UDP-3-O-(3-hydroxytetradecanoyl)-N-acetylglucosamine -> Acetate + UDP-3-O-(3-hydroxytetradecanoyl)-D-glucosamine | cytosol | 3.5.1.108 | WP_089920518.1 | -
U23GAAT: UDP-3-O-(3-hydroxymyristoyl)glucosamine acyltransferase | (R)-3-Hydroxytetradecanoyl-[acyl-carrier protein] + UDP-3-O-(3-hydroxytetradecanoyl)-D-glucosamine -> Acyl carrier protein + H+ + UDP-2,3-bis(3-hydroxytetradecanoyl)glucosamine | cytosol | 2.3.1.191 | WP_089906890.1 or WP_089920265.1 | -
LPADSS: Lipid A disaccaride synthase | 2,3-Bis(3-hydroxytetradecanoyl)-beta-D-glucosaminyl 1-phosphate + UDP-2,3-bis(3-hydroxytetradecanoyl)glucosamine -> H+ + Lipid A Disaccharide + UDP | cytosol | 2.4.1.182 | WP_089906172.1 | -
TDSK: Tetraacyldisaccharide 4'kinase | ATP + Lipid A Disaccharide -> ADP + H+ + 2,3,2'3'-Tetrakis(beta-hydroxymyristoyl)-D-glucosaminyl-1,6-beta-D-glucosamine 1,4'-bisphosphate | cytosol | 2.7.1.130 | WP_089916993.1 | -
USHD: UDP-sugar hydrolase | H2O + UDP-2,3-bis(3-hydroxytetradecanoyl)glucosamine -> 2 H+ + 2,3-Bis(3-hydroxytetradecanoyl)-beta-D-glucosaminyl 1-phosphate + UMP | cytosol | 3.6.1.54 | WP_089908274.1 | -
EDTXS2: Endotoxin Synthesis (myristoyl transferase) | KDO(2)-lipid IV(A) with laurate + Myristoyl-ACP (n-C14:0ACP) -> Acyl carrier protein + KDO(2)-lipid (A) | cytosol | 2.3.1.243 | - | -
LIPAabcpp: Lipid A transport via ABC system (periplasm) | ATP [cytosol] + H2O [cytosol] + KDO(2)-lipid (A) [cytosol] -> ADP [cytosol] + H+ [cytosol] + Phosphate [cytosol] + KDO(2)-lipid (A) [periplasm] | several | - | WP_089911407.1 or WP_089916556.1 | -
PETNT161pp: Phosphoethanolamine transferase (c-C16:1) | KDO(2)-lipid (A) + Phosphatidylethanolamine (dihexadec-9enoyl, n-C16:1) -> 1,2-Diacyl-sn-glycerol (dihexadec-9-enoyl, n-C16:1) + Phosphoethanolamine KDO(2)-lipid (A) | periplasm | - | - | -
ENLIPAtex: Phosphoethanolamine lipid A transport via vector (periplasm to extracellular) | Phosphoethanolamine KDO(2)-lipid (A) [periplasm] -> Phosphoethanolamine KDO(2)-lipid (A) [extracellular space] | several | - | - | -
PETNT181pp: Phosphoethanolamine transferase (c-C16:1) | KDO(2)-lipid (A) + Phosphatidylethanolamine (dioctadec-11-enoyl, n-C18:1) -> 1,2-Diacyl-sn-glycerol (dioctadec-11-enoyl, n-C18:1) + Phosphoethanolamine KDO(2)-lipid (A) | periplasm | - | - | -
S7PI: Sedoheptulose 7-phosphate isomerase | Sedoheptulose 7-phosphate -> D-Glycero-D-manno-heptose 7-phosphate | cytosol | 5.3.1.28 | WP_089909817.1 | -
GMHEPK: D-glycero-D-manno-heptose 7-phosphate kinase | ATP + D-Glycero-D-manno-heptose 7-phosphate -> ADP + D-Glycero-D-manno-heptose 1,7-bisphosphate + H+ | cytosol | - | WP_089909812.1 | -
GMHEPPA: D-glycero-D-manno-heptose 1,7-bisphosphate phosphatase | D-Glycero-D-manno-heptose 1,7-bisphosphate + H2O -> D-Glycero-D-manno-heptose 1-phosphate + Phosphate | cytosol | - | WP_089909814.1 | -
GMHEPAT: D-glycero-D-manno-hepose 1-phosphate adenyltransferase | ATP + D-Glycero-D-manno-heptose 1-phosphate + H+ -> ADP-D-glycero-D-manno-heptose + Diphosphate | cytosol | 2.7.7.70 | WP_089909812.1 | -
AGMHE: ADP-D-glycero-D-manno-heptose epimerase | ADP-D-glycero-D-manno-heptose -> ADP-L-glycero-D-manno-heptose | cytosol | 5.1.3.20 | WP_089913476.1 | -
UACGAMDH: UDP-N-acetylglucosamine 3-dehydrogenase, NAD-dependent | NAD+ + UDP-N-acetyl-D-glucosamine <-> H+ + NADH + UDP-2-acetamido-2-deoxy-alpha-D-ribo-hexopyranos-3-ulose | cytosol | - | WP_089918236.1 | -
UACGAMOAT: UDP-2-acetamido-2-deoxy-alpha-D-ribo-hexopyranos-3-ulose 3-aminotransferase | L-Glutamate + UDP-2-acetamido-2-deoxy-alpha-D-ribo-hexopyranos-3-ulose <-> 2-Oxoglutarate + UDP-2-N-acetylglucose-2,3-diamine | cytosol | - | WP_089918209.1 | -
UDPKAAT: UDP-4''-ketopentose:UDP-4-amino-4-deoxy-L-arabinose aminotransferase | L-Glutamate + UDP-4-keto-pyranose <-> 2-Oxoglutarate + Uridine 5''-diphospho-{beta}-4-deoxy-4-amino-L-arabinose | cytosol | 2.6.1.87 | WP_089909546.1 | -
UDPGDC: UDP-glucuronate C-4'' decarboxylase | NAD+ + UDP-D-glucuronate -> CO2 + NADH + UDP-4-keto-pyranose | cytosol | 1.1.1.305 | - | -
ULA4Ntppi: Transport (cytoplasm to periplasm) | Undecaprenyl phosphate-4-amino-4-deoxy-L-arabinose [cytosol] -> Undecaprenyl phosphate-4-amino-4-deoxy-L-arabinose [periplasm] | several | - | - | -